Organism: Sequoiadendron giganteum
Source: MapMan bin assignment (PLAZA 5.0)

Genes assigned to this bin (2):
- SEGI_32061
- SEGI_41399

MapMan bin: Solute transport > primary active transport > V-type ATPase complex > membrane V0 subcomplex > subunit a
Identifier: 24.1.1.1.1
Parent bin: Solute transport > primary active transport > V-type ATPase complex > membrane V0 subcomplex
